Path2Models BMID000000141456: Zeatin biosynthesis
Organism: Aspergillus clavatus (strain ATCC 1007 / CBS 513.65 / DSM 816 / NCTC 3887 / NRRL 1)
1 reaction and 1 gene.
The model assigns no subsystems; reactions are grouped by the KEGG pathway of their KEGG reaction, so a group may be only a fragment of its pathway. Arrows are two-way because the pipeline did not curate directions.

- Dimethylallyl diphosphate + polynucleotide <=> diphosphate(3-) + tRNA containing 6-isopentenyladenosine in the intracellular. delta2-isopentenyl-diphosphate:tRNA isopentenyltransferase (EC 2.5.1.75, 2.5.1.8), encoded by ACLA_095480. KEGG R01122.